Carbohydrate-active enzymes of one genome, by CAZy family (locus or protein name [GenBank protein]).
Glycoside Hydrolases (GH) in 46 proteins; GlycosylTransferases (GT) in 134 proteins; Carbohydrate Esterases (CE) in 5 proteins; Carbohydrate-Binding Modules (CBM) in 8 proteins

GH1
  DP114_14125 [QDL12244.1]
GH3
  DP114_03805 [QDL07151.1]
GH5
  DP114_14060 [QDL08870.1]
GH5+CBM2
  DP114_07095 [QDL07696.1]
GH8
  DP114_07040 [QDL07685.1]
GH10
  DP114_24410 [QDL10622.1]
  DP114_02635 [QDL06949.1]
  DP114_00100 [QDL06520.1]
GH13
  DP114_30945 [QDL11726.1]
  DP114_02680 (fragment) [QDL06958.1]
  DP114_22260 [QDL10256.1]
  DP114_13820 (TreY) [QDL08824.1]
GH13+CBM20
  DP114_25600 [QDL10830.1]
GH23
  DP114_30705 [QDL11683.1]
GH31
  DP114_31960 [QDL11903.1]
GH38
  DP114_28760 [QDL11355.1]
GH57
  DP114_30770 [QDL11695.1]
  DP114_16040 [QDL09208.1]
  DP114_21525 [QDL10127.1]
GH65
  DP114_29220 (PgmB) [QDL11436.1]
GH77
  DP114_03780 (MalQ) [QDL07146.1]
GH100
  DP114_30035 [QDL11575.1]
  DP114_01525 (fragment) [QDL06764.1]
GH102
  DP114_15760 [QDL12271.1]
  DP114_26795 [QDL11028.1]
  DP114_13145 [QDL12231.1]
  DP114_20385 [QDL09927.1]
GH104
  DP114_32895 [QDL12568.1]
  DP114_33335 [QDL12639.1]
  DP114_07150 [QDL07707.1]
GH116
  DP114_07010 [QDL12138.1]
GH133
  DP114_31415 [QDL11806.1]
GH141
  DP114_14155 [QDL08887.1]
GH176
  DP114_01550 (fragment) [QDL06767.1]
  DP114_20320 [QDL09915.1]
GHnc
  DP114_26435 [QDL10975.1]
  DP114_19115 [QDL09727.1]
  DP114_16670 [QDL09319.1]
  DP114_23740 [QDL10504.1]
  DP114_02145 [QDL06863.1]
  DP114_16745 [QDL09332.1]
  DP114_01535 [QDL06765.1]
GT1
  DP114_30375 (fragment) [QDL12505.1]
  DP114_05200 [QDL07377.1]
  DP114_03590 [QDL07112.1]
  DP114_12455 [QDL08596.1]
GT2
  DP114_04060 [QDL12090.1]
  DP114_29900 [QDL12498.1]
  DP114_27815 [QDL11189.1]
  DP114_28975 [QDL11393.1]
  DP114_09065 [QDL12161.1]
  DP114_31845 [QDL11883.1]
  DP114_16675 [QDL12282.1]
  DP114_31490 [QDL11819.1]
  DP114_29870 [QDL11545.1]
  DP114_13900 [QDL12243.1]
  DP114_03960 [QDL12089.1]
  DP114_12480 [QDL08601.1]
  DP114_24685 [QDL10669.1]
  DP114_18635 [QDL09642.1]
  DP114_09125 [QDL08046.1]
  DP114_16865 [QDL09351.1]
  DP114_09115 [QDL08044.1]
  DP114_14170 [QDL08890.1]
  DP114_16710 [QDL09325.1]
  DP114_16245 [QDL09242.1]
  DP114_15250 [QDL09075.1]
  DP114_07030 [QDL07683.1]
  DP114_16860 [QDL09350.1]
  DP114_08930 [QDL08008.1]
  DP114_14045 [QDL08867.1]
  DP114_06030 [QDL07516.1]
  DP114_15820 [QDL09170.1]
  DP114_22615 [QDL10318.1]
  DP114_02605 [QDL06943.1]
  DP114_09630 (fragment) [QDL08126.1]
  DP114_09420 [QDL08094.1]
  DP114_16705 [QDL09324.1]
  DP114_24700 [QDL10672.1]
  DP114_04410 [QDL07251.1]
  DP114_02590 [QDL06940.1]
  DP114_09435 [QDL08097.1]
  DP114_06945 [QDL07667.1]
  DP114_00120 [QDL06524.1]
  DP114_02695 [QDL06961.1]
  DP114_00785 [QDL06638.1]
  DP114_06025 (fragment) [QDL07515.1]
  DP114_14025 [QDL08863.1]
GT4
  DP114_29225 [QDL11437.1]
  DP114_25940 [QDL10886.1]
  DP114_27830 [QDL11192.1]
  DP114_21505 [QDL12359.1]
  DP114_22980 [QDL12385.1]
  DP114_27820 [QDL11190.1]
  DP114_26160 [QDL10926.1]
  DP114_09690 [QDL12172.1]
  DP114_17090 [QDL09390.1]
  DP114_21915 [QDL10196.1]
  DP114_04375 [QDL07245.1]
  DP114_09110 [QDL08043.1]
  DP114_14160 [QDL08888.1]
  DP114_02370 (fragment) [QDL06903.1]
  DP114_00105 [QDL06521.1]
  DP114_16735 [QDL09330.1]
  DP114_20560 [QDL09961.1]
  DP114_02575 [QDL06937.1]
  DP114_08910 [QDL08004.1]
  DP114_16720 [QDL09327.1]
  DP114_23980 [QDL10546.1]
  DP114_00115 [QDL06523.1]
  DP114_16870 [QDL09352.1]
  DP114_09160 [QDL08053.1]
  DP114_02810 [QDL06984.1]
  DP114_15095 [QDL09049.1]
  DP114_04040 [QDL07189.1]
  DP114_09135 [QDL08048.1]
  DP114_02705 [QDL06963.1]
  DP114_16725 [QDL09328.1]
  DP114_16890 [QDL09356.1]
  DP114_00125 [QDL06525.1]
  DP114_06205 [QDL07546.1]
  DP114_08070 [QDL07863.1]
  DP114_01120 [QDL06696.1]
  DP114_06175 [QDL07541.1]
  DP114_14055 [QDL08869.1]
  DP114_00770 [QDL06635.1]
  DP114_00800 [QDL06640.1]
  DP114_09155 [QDL08052.1]
  DP114_09120 [QDL08045.1]
  DP114_00810 [QDL06642.1]
  DP114_04400 [QDL07249.1]
  DP114_14050 [QDL08868.1]
  DP114_16895 [QDL09357.1]
  DP114_04055 [QDL07192.1]
  DP114_16730 [QDL09329.1]
  DP114_02600 [QDL06942.1]
  DP114_09085 [QDL08038.1]
  DP114_09140 [QDL08049.1]
  DP114_09555 [QDL08113.1]
  DP114_23355 (fragment) [QDL10439.1]
  DP114_21585 [QDL10138.1]
GT4+GT4
  DP114_00775 [QDL06636.1]
GT5
  DP114_24270 [QDL10595.1]
  DP114_01110 [QDL06694.1]
GT8
  DP114_09055 [QDL08033.1]
GT9
  DP114_31875 [QDL11888.1]
GT14
  DP114_22600 [QDL10315.1]
GT19
  DP114_15055 [QDL09041.1]
GT21
  DP114_27215 [QDL11094.1]
GT26
  DP114_16635 [QDL09312.1]
  DP114_00110 [QDL06522.1]
  DP114_00515 [QDL06592.1]
  DP114_04370 [QDL07244.1]
  DP114_02625 [QDL06947.1]
  DP114_14070 [QDL08872.1]
GT28
  DP114_21035 (MurG) [QDL10044.1]
GT35
  DP114_17900 [QDL09518.1]
  DP114_18550 [QDL09627.1]
GT39
  DP114_03940 [QDL07173.1]
GT41+GT41
  DP114_06950 [QDL07668.1]
GT51
  DP114_32175 [QDL11941.1]
  DP114_01270 [QDL06721.1]
  DP114_03710 [QDL07133.1]
GT119
  DP114_11655 [QDL08462.1]
  DP114_17480 [QDL09451.1]
GT121
  DP114_10300 (IctB) [QDL08244.1]
GTnc
  DP114_10550 [QDL12189.1]
  DP114_02560 [QDL12070.1]
  DP114_27790 [QDL11185.1]
  DP114_10760 [QDL08314.1]
  DP114_18660 [QDL09647.1]
  DP114_10755 [QDL08313.1]
  DP114_23640 [QDL10486.1]
  DP114_08920 [QDL08006.1]
  DP114_04385 [QDL07247.1]
  DP114_21115 [QDL10058.1]
CE4
  DP114_13095 [QDL08701.1]
  DP114_06880 [QDL07656.1]
CE9
  DP114_20795 (NagA) [QDL10002.1]
CE11
  DP114_15070 [QDL09044.1]
CEnc
  DP114_00395 [QDL06570.1]
CBM48+GH13
  DP114_31170 [QDL11763.1]
  DP114_17570 [QDL09465.1]
  DP114_14520 [QDL08949.1]
  DP114_14605 [QDL08963.1]
CBM50
  DP114_31435 [QDL11809.1]
  DP114_31900 [QDL11892.1]

Name of this entry: Brasilonema sennae CENA114.